Monobactam biosynthesis - Thiosulfatimonas sediminis
KEGG pathway tse00261
Organism: Thiosulfatimonas sediminis (Prokaryotes > Bacteria > other Gammaproteobacteria > Thiosulfatimonas)
Genes are placed on KEGG's reference pathway by orthology. The organism may not use every step.
Class: Metabolism > Biosynthesis of other secondary metabolites

[Reactions]
L-Aspartate => 4-Phospho-L-aspartate. ATP + L-Aspartate <=> ADP + 4-Phospho-L-aspartate (R00480, EC 2.7.2.4). Catalysed by aspartate kinase: THMIRHAS_05320.
Pyruvate + L-Aspartate 4-semialdehyde => (2S,4S)-4-Hydroxy-2,3,4,5-tetrahydrodipicolinate. L-Aspartate 4-semialdehyde + Pyruvate <=> (2S,4S)-4-Hydroxy-2,3,4,5-tetrahydrodipicolinate + H2O (R10147, EC 4.3.3.7). Catalysed by 4-hydroxy-tetrahydrodipicolinate synthase: dapA (THMIRHAS_10560).
(2S,4S)-4-Hydroxy-2,3,4,5-tetrahydrodipicolinate => 2,3,4,5-Tetrahydrodipicolinate. 2,3,4,5-Tetrahydrodipicolinate + NAD+ + H2O <=> (2S,4S)-4-Hydroxy-2,3,4,5-tetrahydrodipicolinate + NADH + H+ (R04198, EC 1.17.1.8). Catalysed by 4-hydroxy-tetrahydrodipicolinate reductase: dapB (THMIRHAS_16130).
(2S,4S)-4-Hydroxy-2,3,4,5-tetrahydrodipicolinate => 2,3,4,5-Tetrahydrodipicolinate. 2,3,4,5-Tetrahydrodipicolinate + NADP+ + H2O <=> (2S,4S)-4-Hydroxy-2,3,4,5-tetrahydrodipicolinate + NADPH + H+ (R04199, EC 1.17.1.8). Catalysed by 4-hydroxy-tetrahydrodipicolinate reductase: dapB.

[Other genes on the map]
asd (THMIRHAS_17560): aspartate-semialdehyde dehydrogenase [K00133; EC 1.2.1.11]
